Phenylalanine metabolism - Streptomyces phytohabitans
KEGG pathway spih00360
Organism: Streptomyces phytohabitans (Prokaryotes > Bacteria > Actinomycetota > Streptomyces)
Projected from a reference pathway through KEGG orthologs, so not all of it need apply to this organism.
Only part of this genome's gene assignments is listed here.
Class: Metabolism > Amino acid metabolism

Reactions:
trans-Cinnamate => cis-3-(3-Carboxyethenyl)-3,5-cyclohexadiene-1,2-diol. trans-Cinnamate + Oxygen + NADH + H+ <=> cis-3-(3-Carboxyethenyl)-3,5-cyclohexadiene-1,2-diol + NAD+ (R06783, EC 1.14.12.19). Catalysed by 3-phenylpropionate/trans-cinnamate dioxygenase ferredoxin component: ABXR15_22650.
Phenylacetic acid => Phenylacetyl-CoA. ATP + Phenylacetic acid + CoA <=> AMP + Diphosphate + Phenylacetyl-CoA (R02539, EC 6.2.1.30). Catalysed by phenylacetate-CoA ligase: paaK (ABXR15_00390).
Phenylacetyl-CoA => 2-(1,2-Epoxy-1,2-dihydrophenyl)acetyl-CoA. Phenylacetyl-CoA + Oxygen + NADPH + H+ <=> 2-(1,2-Epoxy-1,2-dihydrophenyl)acetyl-CoA + H2O + NADP+ (R09838, EC 1.14.13.149). Catalysed by ring-1,2-phenylacetyl-CoA epoxidase subunit PaaA: paaA (ABXR15_13590); ring-1,2-phenylacetyl-CoA epoxidase subunit PaaB: paaB (ABXR15_13585); ring-1,2-phenylacetyl-CoA epoxidase subunit PaaC: paaC (ABXR15_13580); ring-1,2-phenylacetyl-CoA epoxidase subunit PaaD: paaD (ABXR15_13575).
5-Carboxy-2-pentenoyl-CoA => (3S)-3-Hydroxyadipyl-CoA. 5-Carboxy-2-pentenoyl-CoA + H2O <=> (3S)-3-Hydroxyadipyl-CoA (R06942, EC 4.2.1.17). Catalysed by enoyl-CoA hydratase: ABXR15_06625.
Phenylpropanoate => cis-3-(Carboxy-ethyl)-3,5-cyclo-hexadiene-1,2-diol. Phenylpropanoate + Oxygen + NADH + H+ <=> cis-3-(Carboxy-ethyl)-3,5-cyclo-hexadiene-1,2-diol + NAD+ (R06782, EC 1.14.12.19). Catalysed by 3-phenylpropionate/trans-cinnamate dioxygenase ferredoxin component: ABXR15_22650.
Phenylacetyl-CoA => Phenylacetic acid. Phenylacetyl-CoA + H2O <=> Phenylacetic acid + CoA (R09840, EC 3.1.2.-). Catalysed by acyl-CoA thioesterase: paaI (ABXR15_02115).
Phenylpyruvate <=> L-Phenylalanine. L-Phenylalanine + 2-Oxoglutarate <=> Phenylpyruvate + L-Glutamate (R00694, EC 2.6.1.1, 2.6.1.9). Catalysed by aspartate aminotransferase: ABXR15_10010; histidinol-phosphate aminotransferase: hisC (ABXR15_12980), cobC (ABXR15_22950).
2-Phenylacetamide => Phenylacetic acid. 2-Phenylacetamide + H2O <=> Phenylacetic acid + Ammonia (R02540, EC 3.5.1.4). Catalysed by amidase: ABXR15_09140.
L-Phenylalanine => 2-Phenylacetamide. L-Phenylalanine + Oxygen <=> 2-Phenylacetamide + CO2 (R00698, EC 1.11.1.21). Catalysed by catalase-peroxidase: katG (ABXR15_20760).
L-Phenylalanine => Phenethylamine. L-Phenylalanine <=> Phenethylamine + CO2 (R00699, EC 4.1.1.28). Catalysed by aromatic-L-amino-acid/L-tryptophan decarboxylase: ABXR15_02120.
